Gluconeogenesis in Paenibacillus montanisoli

Class: Carbohydrate biosynthesis. Proteins placed by automatic annotation (unreviewed entries).

Member: glucose-6-phosphate isomerase (EC 5.3.1.9). Genes: pgi (DL346_00790, A0A328UAK0)
  alpha-D-glucose 6-phosphate = beta-D-fructose 6-phosphate [RHEA:11816]
Member: triose-phosphate isomerase (EC 5.3.1.1). Genes: tpiA (DL346_22540, A0A328TWD9)
  D-glyceraldehyde 3-phosphate = dihydroxyacetone phosphate [RHEA:18585]
Member: L-serine ammonia-lyase (EC 4.3.1.17). Genes: sdaAB (DL346_18410, A0A328TXY3)
  L-serine = pyruvate + NH4(+) [RHEA:19169]
